A KEGG organism pathway
Organism: Ehrlichia chaffeensis Liberty (Prokaryotes > Bacteria > Alphaproteobacteria > Ehrlichia)
Derived from the reference map by orthology, which does not show that the pathway is active here.

Reaction sequence 1 (genes listed for only part of it):
(1) Chorismate <=> 4-Hydroxybenzoate. Reaction R01302. No gene is listed for this step.
(2) 4-Hydroxybenzoate + all-trans-Polyprenyl diphosphate => 4-Hydroxy-3-polyprenylbenzoate. all-trans-Polyprenyl diphosphate + 4-Hydroxybenzoate <=> 4-Hydroxy-3-polyprenylbenzoate + Diphosphate (R05000, EC 2.5.1.39). Catalysed by 4-hydroxybenzoate polyprenyltransferase: ubiA (ECHLIB_0684).
(3) 4-Hydroxy-3-polyprenylbenzoate => 2-Polyprenylphenol. Reaction R04985. No gene is listed for this step.
(4) 2-Polyprenylphenol => 2-Polyprenyl-6-hydroxyphenol. Reaction R08768. No gene is listed for this step.
(5) 2-Polyprenyl-6-hydroxyphenol => 2-Polyprenyl-6-methoxyphenol. 2-Polyprenyl-6-hydroxyphenol + S-Adenosyl-L-methionine <=> 2-Polyprenyl-6-methoxyphenol + S-Adenosyl-L-homocysteine (R08769, EC 2.1.1.222). Catalysed by 2-polyprenyl-6-hydroxyphenyl methylase / 3-demethylubiquinone-9 3-methyltransferase: ubiG (ECHLIB_0497).
(6) 2-Polyprenyl-6-methoxyphenol => 2-Methoxy-6-all-trans-polyprenyl-1,4-benzoquinol. 2-Polyprenyl-6-methoxyphenol + Oxygen <=> 2-Methoxy-6-all-trans-polyprenyl-1,4-benzoquinol + H2O (R12658, EC 1.14.13.-). Catalysed by 2-octaprenyl-6-methoxyphenol hydroxylase: ECHLIB_0012.
(7) 2-Methoxy-6-all-trans-polyprenyl-1,4-benzoquinol => 5-Methoxy-2-methyl-3-(all-trans-polyprenyl)benzene-1,4-diol. S-Adenosyl-L-methionine + 2-Methoxy-6-all-trans-polyprenyl-1,4-benzoquinol <=> S-Adenosyl-L-homocysteine + 5-Methoxy-2-methyl-3-(all-trans-polyprenyl)benzene-1,4-diol (R09737, EC 2.1.1.201). Catalysed by demethylmenaquinone methyltransferase / 2-methoxy-6-polyprenyl-1,4-benzoquinol methylase: ECHLIB_0162.
(8) 5-Methoxy-2-methyl-3-(all-trans-polyprenyl)benzene-1,4-diol => 3-Demethylubiquinol. 5-Methoxy-2-methyl-3-(all-trans-polyprenyl)benzene-1,4-diol + Reduced acceptor + Oxygen <=> 3-Demethylubiquinol + Acceptor + H2O (R12067, EC 1.14.99.60). Catalysed by 3-demethoxyubiquinol 3-hydroxylase: ECHLIB_0274.
(9) 3-Demethylubiquinol => Ubiquinol. S-Adenosyl-L-methionine + 3-Demethylubiquinol <=> S-Adenosyl-L-homocysteine + Ubiquinol (R12657, EC 2.1.1.64). Catalysed by 2-polyprenyl-6-hydroxyphenyl methylase / 3-demethylubiquinone-9 3-methyltransferase: ubiG.

Further reactions:
Demethylmenaquinol => Menaquinol. Demethylmenaquinol + S-Adenosyl-L-methionine <=> Menaquinol + S-Adenosyl-L-homocysteine (R09736, EC 2.1.1.163). Catalysed by demethylmenaquinone methyltransferase / 2-methoxy-6-polyprenyl-1,4-benzoquinol methylase: ECHLIB_0162.
Links 2-Polyprenyl-3-methyl-6-methoxy-1,4-benzoquinone and 2-Polyprenyl-3-methyl-5-hydroxy-6-methoxy-1,4-benzoquinone. 2-Polyprenyl-3-methyl-6-methoxy-1,4-benzoquinone + Reduced acceptor + Oxygen <=> 2-Polyprenyl-3-methyl-5-hydroxy-6-methoxy-1,4-benzoquinone + Acceptor + H2O (R08775, EC 1.14.13.-). Catalysed by 3-demethoxyubiquinol 3-hydroxylase: ECHLIB_0274.
2-Polyprenyl-6-methoxyphenol + Oxygen <=> 2-Polyprenyl-6-methoxy-1,4-benzoquinone + H2O (R08773, EC 1.14.13.-). Catalysed by 2-octaprenyl-6-methoxyphenol hydroxylase: ECHLIB_0012.
2-Polyprenyl-6-methoxy-1,4-benzoquinone + S-Adenosyl-L-methionine <=> 2-Polyprenyl-3-methyl-6-methoxy-1,4-benzoquinone + S-Adenosyl-L-homocysteine (R08774). Catalysed by demethylmenaquinone methyltransferase / 2-methoxy-6-polyprenyl-1,4-benzoquinol methylase: ECHLIB_0162.

Compounds on the reference map, across all species:
L-Tyrosine; 4-Hydroxybenzoate; p-Coumaroyl-CoA; Chorismate; Geranyl diphosphate; Geranylgeranyl diphosphate; Ubiquinol; Ubiquinone; trans-Cinnamate; Homogentisate; 4-Coumarate; Menaquinone; Isochorismate; 3-(4-Hydroxyphenyl)pyruvate; Phylloquinone; alpha-Tocopherol; gamma-Tocopherol; 2-Succinylbenzoate; 4-Hydroxybenzoyl-CoA; 2-Succinylbenzoyl-CoA; Phylloquinol; 1,4-Dihydroxy-2-naphthoate; (R)-3-(4-Hydroxyphenyl)lactate; 4-(beta-D-Glucosyloxy)benzoate; all-trans-Nonaprenyl diphosphate; Phytyl diphosphate; 2-Polyprenylphenol; (1R,6R)-6-Hydroxy-2-succinylcyclohexa-2,4-diene-1-carboxylate; Menaquinol; all-trans-Polyprenyl diphosphate; 4-Hydroxy-3-polyprenylbenzoate; Vitamin K1 epoxide; Spirodilactone; Geranylhydroquinone; 2-Phytyl-1,4-naphthoquinone; delta-Tocopherol; beta-Tocopherol; alpha-Tocotrienol; beta-Tocotrienol; gamma-Tocotrienol; delta-Tocotrienol; 1,4-Dihydroxy-2-naphthoyl-CoA; 2-Methyl-6-phytylquinol; 2,3-Dimethyl-5-phytylquinol; 2-Succinyl-5-enolpyruvyl-6-hydroxy-3-cyclohexene-1-carboxylate; Plastoquinol-9; Futalosine; Dehypoxanthine futalosine; Cyclic dehypoxanthine futalosine; 1,4-Dihydroxy-6-naphthoate; Shikonin; 2-Polyprenyl-6-hydroxyphenol; 2-Polyprenyl-6-methoxyphenol; 3,4-Dihydroxy-5-polyprenylbenzoate; 3-Methoxy-4-hydroxy-5-polyprenylbenzoate; 2-Polyprenyl-3-methyl-6-methoxy-1,4-benzoquinone; 2-Polyprenyl-3-methyl-5-hydroxy-6-methoxy-1,4-benzoquinone; 2-Methyl-6-solanyl-1,4-benzoquinol; Geranyl-hydroxybenzoate; 3''-Hydroxy-geranylhydroquinone; Deoxyshikonin; Dihydroechinofuran; Dihydroshikonofuran; Demethylmenaquinol; 2-Methoxy-6-all-trans-polyprenyl-1,4-benzoquinol; 5-Methoxy-2-methyl-3-(all-trans-polyprenyl)benzene-1,4-diol; 2,3-Epoxymenaquinone; 6-Geranylgeranyl-2-methylbenzene-1,4-diol; 6-Geranylgeranyl-2,3-dimethylbenzene-1,4-diol; 3-[(1-Carboxyvinyl)oxy]benzoate; 6-Amino-6-deoxyfutalosine; Demethylphylloquinol; 3-Demethylubiquinol; 2-Carboxy-1,4-naphthoquinone

This pathway is Ubiquinone and other terpenoid-quinone biosynthesis - Ehrlichia chaffeensis Liberty.
KEGG pathway echl00130
Class: Metabolism > Metabolism of cofactors and vitamins

Ubiquinone (UQ), also called coenzyme Q, and plastoquinone (PQ) are electron carriers in oxidative phosphorylation and photosynthesis, respectively. The quinoid nucleus of ubiquinone is derived from the shikimate pathway; 4-hydroxybenzoate is directly formed from chorismate in bacteria, while it can be formed from either chorismate or tyrosine in yeast. The following biosynthesis of terpenoid moiety involves reactions of prenylation, decarboxylation, and three hydroxylations alternating with three methylations. The order of these reactions are somewhat different between bacteria and yeast. Phylloquinone (vitamin K1), menaquinone (vitamin K2), and tocopherol (vitamin E) are fat-soluble vitamins. Phylloquinone is a compound present in all photosynthetic plants serving as a cofactor for photosystem I-mediated electron transport. Menaquinone is an obligatory component of the electron-transfer pathway in bacteria.

Related pathways:
Oxidative phosphorylation; Phenylalanine, tyrosine and tryptophan biosynthesis; Terpenoid backbone biosynthesis
